# Aspergillus crustosus CBS 478.65 v1.0 (Aspcru1)

Carbohydrate-active enzymes of this genome, by CAZy family (JGI protein ids).
Taxonomy ID: 41757
Lineage: cellular organisms; Eukaryota; Opisthokonta; Fungi; Dikarya; Ascomycota; saccharomyceta; Pezizomycotina; leotiomyceta; Eurotiomycetes; Eurotiomycetidae; Eurotiales; Aspergillaceae; Aspergillus; Aspergillus subgen. Nidulantes
PMID: 39897699
Glycoside Hydrolases (GH) in 284 proteins; GlycosylTransferases (GT) in 99 proteins; Polysaccharide Lyases (PL) in 25 proteins; Carbohydrate Esterases (CE) in 30 proteins; Auxiliary Activitys (AA) in 52 proteins; Carbohydrate-Binding Modules (CBM) in 63 proteins

GH1
  410280
  362179
  325715
  408391
  399652
  387531
GH2
  374122
  333914
  210217
  394606
  314625
  38184
  399857
  393539
  385748
  406387
GH3
  408954
  359512
  368327
  399861
  399111
  381959
  368755
  238856
  409215
  405584
  407720
  355918
  354113
  402531
  378171
  377499
  405685
  388888
  399795
  387778
GH5
  103689
  308429
  405940
  387444
  405384
  249136
  404702
  396070
  405592
  156575
  399389
  408684
  405576
  277138
  365335
  410209
  403942
GH5+CBM1
  204685
GH6
  395528
GH7
  45137
  185579
GH7+CBM1
  204535
GH10
  408062
GH11
  402399
GH12
  405279
  178024
GH13
  409678
  359046
  404152
  405386
  162803
  385426
  367013
  359051
  388534
  409896
  403909
GH13+CBM20
  385961
GH13+GH133
  373166
GH13+GT5
  408930
  395913
  289428
GH15
  159017
  390463
GH15+CBM20
  391006
GH16
  23721
  92376
  340782
  388583
  361983
  374389
  388466
  409295
  363005
  383840
  136586
  386929
  198075
GH17
  371199
  260927
  81727
  214984
  391475
GH18
  43628
  404713
  403809
  401089
  99570
  404274
  217389
  400417
  392853
  399738
  397913
  405774
  393092
GH18+CBM18+GH18
  377116
GH20
  267134
  407674
GH24
  403094
GH25
  409719
  364707
GH27
  154879
  401234
GH27+CBMnc
  396314
GH28
  359473
  399649
  376417
  387823
  385912
  405040
  399650
  402173
  395910
  408427
GH28+GH78
  409205
GH31
  202360
  14437
  405756
  404664
  217331
  403300
  405704
  408660
  410537
  119081
  410752
GH32+CBM38+CBM38+GH32+GH32
  410187
GH32+CBM38+GH32
  352672
GH33
  408855
  408350
  401544
GH35
  391254
  356785
  183576
  395485
GH36
  409673
  66241
  62559
  381876
GH37
  387291
GH38
  175418
GH39
  74368
GH43
  398700
  410856
  392119
  390639
  403494
  400219
  360638
  402804
  399322
  396109
  409330
  400250
  397675
  381936
GH43+CBM35
  377433
GH43+CBM91
  399740
  410326
  411154
  394958
  235592
  393173
  405979
  407620
  395154
GH45
  245454
GH47
  410376
  370757
  364394
  118057
  342509
  373821
GH51
  406128
  357924
GH53
  400050
GH55
  392632
  376720
GH62
  387606
GH63
  144983
GH65+CBMnc
  54970
GH67
  388922
GH71
  262111
  401729
  404727
  359161
  393146
  375228
GH71+CBM24+CBM24
  409677
GH71+CBM24+CBM24+CBM24
  389818
GH72
  372325
  398801
  399081
GH72+CBM43
  182459
  373830
GH74
  389647
GH75
  401828
  409597
  394071
GH76
  378856
  406575
  127039
  180096
  409352
  400814
GH78
  206745
  405574
  410873
  352423
  410954
  385552
  213735
  406678
GH81
  398042
GH88
  405766
  396049
GH92
  355453
  393552
  407751
  302904
GH93
  366939
  117555
GH95
  396821
  401950
  400835
GH105
  390514
  369437
  370199
  398941
GH106
  403669
GH114
  364802
GH115
  410587
  407142
  409660
GH125
  284083
GH128
  390301
  23102
GH131
  406226
GH132
  350504
  124363
GH135
  392421
  175994
GH142
  395223
GH154
  400045
  379529
GH172
  393571
GH184
  406019
GHnc
  360312
  400307
  398686
  410917
  353652
  356024
GHnc+CBM50
  403927
GT1
  256868
  392693
  262072
  353492
  407504
  177089
  393976
GT2
  403476
  353975
  331278
  281504
  160360
  400194
  410023
  365951
  410462
  253129
  281494
GT3
  101660
GT4
  21890
  354748
  403870
  370924
  381583
  398012
GT8
  405402
  364383
  394138
  376387
GT15
  358211
  365258
  330728
GT20
  330542
  220133
  382973
  381405
GT21
  374248
GT22
  385837
  94893
  371968
  391279
GT24
  354177
GT31
  358970
  393745
  361220
GT32
  406279
  269455
  405941
  346579
  183628
  402664
GT33
  7793
GT34
  121486
  365437
GT35
  394975
GT39
  369270
  368499
  290418
GT41
  333264
GT48
  81734
GT50
  379731
GT57
  283910
  379833
GT58
  40709
GT59
  289805
GT61
  382080
GT62
  356032
  400538
  389079
GT66
  389017
GT69
  369181
  180839
  16567
GT71
  379084
  347714
  209111
GT76
  389726
GT90
  366153
GT90+GT8
  389138
GTnc
  402747
  115077
  382760
  370110
  51863
  386684
  358156
  363902
  398542
  394297
  345468
  388290
  55240
  410417
  373225
  391452
PL1
  403304
  355469
  403903
  402561
  409259
  396079
  393496
  390527
  403305
  276205
  405286
PL3
  392123
  411155
  89477
  404875
  394552
  407723
PL4
  406600
  397030
  387272
PL9
  392121
PL11
  410588
PL20
  403373
PL26
  214941
PL27
  405983
CE1
  405092
  386728
CE4
  7306
  154237
  410114
  380192
CE5
  405214
  406721
  388202
  388294
  390299
  405194
  399888
CE8
  44341
  405947
  389274
  405974
CE9
  223270
CE12
  399701
  57797
  409380
CE16
  375553
  148420
  372259
  387447
  400241
CEnc
  357367
  401448
AA1
  366881
  407878
  388551
  398588
AA2
  392768
AA3
  392427
  368334
  401112
  130147
  379512
  136754
  379623
  398544
  408913
  409336
  408671
  403615
  408964
  409669
  136918
  384497
  279496
  403635
  357297
  403274
  398545
  361968
  397276
  396173
AA4
  409267
AA6
  383061
AA8
  397836
AA8+AA3
  392562
AA9
  395318
  400867
  386926
  405927
  396973
  408932
  407514
  65909
  386180
AA9+CBM1
  262052
  30665
  409350
AA11
  397319
  367562
AA13+CBM20
  409750
AA14
  402739
AA16
  395255
  342953
CBM1+GH5
  385235
CBM1+GH6
  408056
CBM14
  375538
CBM18+CBM18
  380201
CBM18+CBM18+GH18
  396691
  399926
  403108
CBM18+CE4+CBM18
  393596
CBM18+GH16
  163834
CBM18+GH18
  395132
  409027
CBM21
  76377
CBM48
  391167
  189948
CBM48+GH13
  244017
CBM50
  388877
  368556
CBM50+CBM18+CBM18+CBM18
  360979
CBM50+CBM50
  384756
  409814
  38017
CBM50+CBM50+CBM18+GH18
  405367
  407840
CBM50+CBM50+CBM50
  386433
  394542
  12018
  337961
CBM50+CBM50+CBM50+CBM50
  404410
  410391
CBM50+CBM50+CBM50+CBM50+CBM50
  389455
CBM63
  252149
CBM87+CE18
  364799